UDP-alpha-D-xylose biosynthesis in Sphaerobolus stellatus SS14

Class: Nucleotide-sugar biosynthesis. Proteins placed by automatic annotation (unreviewed entries).

Sub-pathway: UDP-alpha-D-xylose from UDP-alpha-D-glucuronate
Step 1 of 1: UDP-glucuronate decarboxylase (EC 4.1.1.35). Genes: M422DRAFT_191524 (A0A0C9UNX5)
  UDP-alpha-D-glucuronate + H(+) = UDP-alpha-D-xylose + CO2 [RHEA:23916]
